L-valine biosynthesis in Zostera marina

Class: Amino-acid biosynthesis. Proteins placed by automatic annotation (unreviewed entries).

Sub-pathway: L-valine from pyruvate
Step 1 of 4: acetolactate synthase (EC 2.2.1.6). Genes: ZOSMA_27G00720 (A0A0K9PFM5)
  2 pyruvate + H(+) = (2S)-2-acetolactate + CO2 [RHEA:25249]
Step 2 of 4: ketol-acid reductoisomerase (NADP(+)) (EC 1.1.1.86); ketol-acid reductoisomerase [NAD(P)(+)] (EC 1.1.1.383). Genes: ZOSMA_40G00380 (A0A0K9P340)
  (2R)-2,3-dihydroxy-3-methylbutanoate + NADP(+) = (2S)-2-acetolactate + NADPH + H(+) [RHEA:22068]
  (2R,3R)-2,3-dihydroxy-3-methylpentanoate + NADP(+) = (S)-2-ethyl-2-hydroxy-3-oxobutanoate + NADPH + H(+) [RHEA:13493]
Step 3 of 4: dihydroxy-acid dehydratase (EC 4.2.1.9). Genes: ZOSMA_8G00980 (A0A0K9NLI2)
  (2R)-2,3-dihydroxy-3-methylbutanoate = 3-methyl-2-oxobutanoate + H2O [RHEA:24809]
  (2R,3R)-2,3-dihydroxy-3-methylpentanoate = (S)-3-methyl-2-oxopentanoate + H2O [RHEA:27694]

Not placed at a step:
Other members. Genes: ZOSMA_5G02880 (A0A0K9NWQ8)
